Clusters of the STRING functional association network
Organism: Bacteroides intestinalis DSM 17393

Mixed, incl. Carboxypeptidase, and ORF6N domain: EDV05980.1, dacB, EDV05983.1, EDV05984.1, EDV05985.1
Mixed, incl. Protein of unknown function DUF2589, and D-amino acid metabolic process: EDV06153.1, dtd, EDV06159.1, EDV06160.1, EDV06161.1, EDV06162.1, EDV06163.1, EDV06164.1, EDV05561.1, EDV05562.1, EDV05563.1
Protein of unknown function DUF2589, and Hedgehog signalling/DD-peptidase zinc-binding domain superfamily: EDV06160.1, EDV06161.1, EDV06162.1, EDV06163.1, EDV06164.1
Glycine catabolic process, and Dihydrolipoyl dehydrogenase activity: lpdA, gcvH, glyA, gcvP, gcvT, EDV05652.1, EDV05653.1, EDV05654.1, lpdA-2, EDV05807.1
Dihydrolipoyl dehydrogenase activity, and Lipoyl: EDV05652.1, EDV05653.1, EDV05654.1, lpdA-2, EDV05807.1
Mixed, incl. Protein transport by the Sec complex: EDV06614.1, EDV06615.1, EDV06616.1, EDV06617.1, EDV06618.1
Mostly uncharacterized, incl. Catalase activity, and Flavodoxin, long chain: EDV04396.1, EDV04398.1, EDV04400.1, EDV04401.1, FldA, EDV04515.1, EDV04836.1, EDV04837.1, EDV04838.1, EDV04839.1, EDV04840.1, EDV04841.1, EDV04842.1
Mixed, incl. Catalase activity, and YtxH-like protein: EDV04836.1, EDV04837.1, EDV04838.1, EDV04839.1, EDV04840.1, EDV04841.1, EDV04842.1
Mixed, incl. Flavodoxin, long chain, and Transcription regulator HTH, AraC- type: EDV04396.1, EDV04398.1, EDV04400.1, EDV04401.1, FldA
Mostly uncharacterized, incl. Peroxidase, and Tetratricopeptide repeat: EDV06014.1, EDV06015.1, EDV06016.1, EDV06017.1, EDV06018.1, EDV06019.1, EDV06020.1, EDV06021.1, EDV06022.1, EDV06023.1, LepB, EDV06025.1, EDV06027.1, EDV06032.1, EDV06764.1, EDV06765.1, EDV03074.1, EDV03075.1, EDV03664.1, EDV03665.1, EDV03668.1, EDV03749.1, EDV03750.1, EDV03751.1
Mostly uncharacterized, incl. Tetratricopeptide repeat, and Domain of unknown function DUF2059: EDV06014.1, EDV06015.1, EDV06016.1, EDV06017.1, EDV06018.1, EDV06019.1, EDV06020.1, EDV06021.1, EDV06022.1, EDV06023.1, LepB, EDV06025.1, EDV06027.1, EDV06032.1, EDV03664.1, EDV03665.1, EDV03668.1
Mixed, incl. Domain of unknown function DUF2059, and Domain of unknown function DUF4369: EDV06014.1, EDV06015.1, EDV06016.1, EDV06017.1, EDV06018.1, EDV06019.1, EDV06020.1, EDV06021.1, EDV06022.1, EDV06023.1
Mixed, incl. Domain of unknown function DUF4369, and Thioredoxin-like fold: EDV06017.1, EDV06018.1, EDV06019.1, EDV06020.1, EDV06021.1
Mixed, incl. Cytochrome c-like domain, and NVEALA protein: EDV06764.1, EDV06765.1, EDV03074.1, EDV03075.1, EDV03749.1, EDV03750.1, EDV03751.1
Glycine catabolic process, and Dihydrolipoamide dehydrogenase: lpdA, gcvH, glyA, gcvP, gcvT
Fimbrillin-like, and Calcineurin-like phosphoesterase: EDV04893.1, EDV04894.1, EDV04895.1, EDV04896.1, EDV04897.1, EDV04898.1
Mixed, incl. Maltose acetyltransferase, and YhcG, N-terminal: EDV07022.1, EDV07023.1, EDV02972.1, EDV02973.1, EDV03065.1, EDV03066.1
Mostly uncharacterized, incl. Protein of unknown function DUF3873: EDV02983.1, EDV02985.1, EDV02986.1, EDV02987.1, EDV02988.1, EDV02989.1, EDV02990.1, EDV02991.1, EDV05524.1, EDV05525.1, EDV05526.1, EDV05527.1, EDV05528.1, EDV05529.1
Uncharacterized: EDV02987.1, EDV02988.1, EDV02989.1, EDV02990.1, EDV02991.1
Uncharacterized: EDV05524.1, EDV05525.1, EDV05526.1, EDV05527.1, EDV05528.1
Mixed, incl. Protein of unknown function DUF3836, and Signal transduction response regulator, C-terminal effector: EDV06096.1, EDV06097.1, EDV06099.1, EDV06100.1, EDV06105.1, EDV06106.1
Pentose phosphate pathway, and Glycolytic process: tpiA, rpe, pfkA, pgi, gpmI, rbsK, deoC, pfkA-2, pyk, gpmA, EDV06759.1, EDV06761.1, EDV06762.1, uxaB, prs, rpiA, pgl, zwf, gnd, EDV03505.1, EDV03508.1, EDV03509.1, EDV03510.1, fbp, EDV03661.1, rpiB, pfp, EDV03848.1, fsa, pgk, EDV04239.1, EDV04528.1, EDV04966.1, fba, eno, gap, uxuA-2, EDV05175.1, EDV05634.1
Mixed, incl. Beta-lactamase/transpeptidase-like, and ATPase, nucleotide binding domain: EDV06372.1, EDV06373.1, EDV06374.1, EDV06375.1, EDV06376.1, EDV06377.1, EDV06379.1, EDV06380.1, EDV06382.1, EDV06383.1
Mixed, incl. Beta-lactamase/transpeptidase-like: EDV06372.1, EDV06373.1, EDV06374.1, EDV06375.1, EDV06376.1
Pentose phosphate pathway, and Glycolytic process: tpiA, rpe, pfkA, pgi, gpmI, rbsK, deoC, pfkA-2, pyk, gpmA, EDV06759.1, EDV06761.1, EDV06762.1, uxaB, prs, rpiA, fbp, EDV03661.1, rpiB, pfp, EDV03848.1, fsa, pgk, EDV04239.1, EDV04528.1, fba, eno, gap, uxuA-2, EDV05175.1, EDV05634.1
Mixed, incl. ATPase, nucleotide binding domain: EDV06377.1, EDV06379.1, EDV06380.1, EDV06382.1, EDV06383.1
Glycolytic process, and Schiff base: tpiA, pgi, gpmI, deoC, pyk, gpmA, EDV03661.1, fsa, pgk, EDV04528.1, fba, eno, gap, EDV05634.1
Glycolytic process: tpiA, pgi, pyk, pgk, fba, eno, gap
Uncharacterized: EDV06391.1, EDV06392.1, EDV06393.1, EDV06394.1, EDV06395.1
Mostly uncharacterized, incl. Initiator Rep protein: EDV07420.1, EDV07421.1, EDV07422.1, EDV07423.1, EDV07424.1, EDV07425.1, EDV07426.1, EDV07427.1
Mostly uncharacterized, incl. Helix-turn-helix domain: EDV06396.1, EDV06397.1, EDV06398.1, EDV06399.1, EDV06400.1, EDV06401.1
Phosphoglycerate mutase activity, and DeoC/FbaB/LacD aldolase: gpmI, deoC, gpmA, EDV03661.1, fsa, EDV04528.1, EDV05634.1
Pentose phosphate pathway, and SAF domain: rpe, rbsK, EDV06759.1, EDV06761.1, EDV06762.1, uxaB, prs, rpiA, rpiB, EDV03848.1, EDV04239.1, uxuA-2, EDV05175.1
NADPH regeneration, and Mannonate dehydratase: rpe, rpiA, rpiB, uxuA-2, EDV05175.1
